Pathway: Vitamin B6 metabolism - Anopheles merus
KEGG pathway amer00750
Organism: Anopheles merus (Eukaryotes > Animals > Insects > Diptera)
The steps and any description are KEGG's general ones. This genome's genes are matched to them by orthology.
Only part of this genome's gene assignments is listed here.
Class: Metabolism > Metabolism of cofactors and vitamins

## Reactions
  2-Oxo-3-hydroxy-4-phosphobutanoate <=> O-Phospho-4-hydroxy-L-threonine. O-Phospho-4-hydroxy-L-threonine + 2-Oxoglutarate <=> 2-Oxo-3-hydroxy-4-phosphobutanoate + L-Glutamate (R05085, EC 2.6.1.52). Catalysed by phosphoserine aminotransferase: 121603586.
  Pyridoxine phosphate => Pyridoxal phosphate. Pyridoxine phosphate + Oxygen <=> Hydrogen peroxide + Pyridoxal phosphate (R00278, EC 1.4.3.5). Catalysed by pyridoxamine 5'-phosphate oxidase: 121601389.
  Pyridoxal => Pyridoxal phosphate. ATP + Pyridoxal <=> ADP + Pyridoxal phosphate (R00174, EC 2.7.1.35). Catalysed by pyridoxine kinase: 121594040.
  Pyridoxal phosphate => Pyridoxal. Pyridoxal phosphate + H2O <=> Pyridoxal + Orthophosphate (R00173, EC 3.1.3.74). Catalysed by pyridoxal phosphate phosphatase PHOSPHO2: 121591039.
  Pyridoxine <=> Pyridoxal. Pyridoxine + Oxygen <=> Pyridoxal + Hydrogen peroxide (R01711, EC 1.4.3.5). Catalysed by pyridoxamine 5'-phosphate oxidase: 121601389.
  Pyridoxine => Pyridoxine phosphate. ATP + Pyridoxine <=> ADP + Pyridoxine phosphate (R01909, EC 2.7.1.35). Catalysed by pyridoxine kinase: 121594040.
  Pyridoxine phosphate => Pyridoxine. Pyridoxine + Orthophosphate <=> Pyridoxine phosphate + H2O (R01911, EC 3.1.3.74). Catalysed by pyridoxal phosphate phosphatase PHOSPHO2: 121591039.
  Pyridoxamine phosphate => Pyridoxal phosphate. Pyridoxamine phosphate + H2O + Oxygen <=> Pyridoxal phosphate + Ammonia + Hydrogen peroxide (R00277, EC 1.4.3.5). Catalysed by pyridoxamine 5'-phosphate oxidase: 121601389.
  Pyridoxamine <=> Pyridoxal. Pyridoxamine + H2O + Oxygen <=> Pyridoxal + Ammonia + Hydrogen peroxide (R01710, EC 1.4.3.5). Catalysed by pyridoxamine 5'-phosphate oxidase: 121601389.
  Pyridoxamine => Pyridoxamine phosphate. ATP + Pyridoxamine <=> ADP + Pyridoxamine phosphate (R02493, EC 2.7.1.35). Catalysed by pyridoxine kinase: 121594040.
  Pyridoxamine phosphate => Pyridoxamine. Pyridoxamine + Orthophosphate <=> Pyridoxamine phosphate + H2O (R02494, EC 3.1.3.74). Catalysed by pyridoxal phosphate phosphatase PHOSPHO2: 121591039.
